Flagellar assembly - Amycolatopsis mongoliensis
KEGG pathway amog02040
Organism: Amycolatopsis mongoliensis (Prokaryotes > Bacteria > Actinomycetota > Amycolatopsis)
Derived from the reference map by orthology, which does not show that the pathway is active here.
Class: Cellular Processes > Cell motility

## Genes
- QRX60_26795: RNA polymerase sigma factor [K03086]
- QRX60_00830: FliA/WhiG family RNA polymerase sigma factor [K02405]
